AGORA2 Providencia sneebia DSM 19967: Glutathione metabolism
Organism: Providencia sneebia DSM 19967
4 reactions and 9 genes.
Reactions are grouped by the subsystem they have in other AGORA2 strains.

reaction | equation | compartment | EC | gene rule | PMID
Alanyl Aminopeptidase (Cys-Gly) | L-cysteinylglycine + H2O → L-cysteine + Glycine | cytoplasm | 3.4.11.1, 3.4.11.2, 3.4.11.23, 3.4.13.-, 3.4.13.18 | OO7_RS14205 or OO7_RS00105 or OO7_RS06930 or OO7_RS05435 or OO7_RS11985 | -
Gamma-Glutamylcysteine Synthetase | ATP + L-cysteine + L-glutamate → ADP + gamma-L-Glutamyl-L-cysteine + H+ + phosphate | cytoplasm | 6.3.2.2 | OO7_RS05520 | -
Glutathione Synthetase | ATP + gamma-L-Glutamyl-L-cysteine + Glycine → ADP + Reduced glutathione + H+ + phosphate | cytoplasm | 6.3.2.3 | OO7_RS05300 | -
glutathione disulfide reductase | 2 Reduced glutathione + NADP+ ⇌ Oxidized glutathione + H+ + NADPH | cytoplasm | 1.8.1.7 | OO7_RS02920 or OO7_RS12930 | -